One subsystem of 1056496.3 (emmamglass/ProbioticsAndWomensHealth), a genome-scale metabolic model of Stutzerimonas nosocomialis: 37 reactions and 51 genes.
The model file names no subsystems; reactions are grouped by the subsystem or pathway that their identifiers have in BiGG, VMH, KEGG or MetaCyc, so a group may be only a fragment of its pathway.
The model names genes by KEGG entries, such as psa:PST_3978. These are probably homologs, not this organism's own genes.

1. ARGININE-DEIMINASE-RXN, EC 3.5.3.6
   L-Arginine + H2O → Citrulline + NH3  (cytosol)
   Genes: psa:PST_3978

2. N-acetyl-L-citrulline amidohydrolase, EC 3.5.1.16
   N-Acetyl-L-citrulline + H2O ⇌ Acetate + Citrulline  (cytosol)
   Genes: psa:PST_0274

3. 2-N-acetyl-L-ornithine amidohydrolase, EC 3.5.1.14, 3.5.1.16
   N-Acetylornithine + H2O ⇌ Acetate + Ornithine  (cytosol)
   Genes: psa:PST_0274

4. L-Ornithine Ammonia-Lyase (Cyclizing; L-Proline-Forming), EC 4.3.1.12
   Ornithine → L-Proline + NH3  (cytosol)
   Genes: car:cauri_1343 or plum:A4R40_15210 or ppu:PP_4431

5. Proline Racemase, EC 5.1.1.4
   L-Proline → D-Proline  (cytosol)
   Genes: hdi:HDIA_0807

6. 1-pyrroline-5-carboxylate reductase, EC 1.5.1.2
   NADP + L-Proline ⇌ 1-Pyrroline-5-carboxylate + NADPH + 2 H+  (cytosol)
   Genes: pbm:CL52_19060 or fpla:A4U99_07255 or aka:TKWG_11425

7. 1-pyrroline-5-carboxylate reductase, EC 1.5.1.2
   NAD + L-Proline ⇌ NADH + 2 H+ + 1-Pyrroline-5-carboxylate  (cytosol)
   Genes: pbm:CL52_19060 or fpla:A4U99_07255 or aka:TKWG_11425

8. Ornithine Decarboxylase, EC 4.1.1.17
   Ornithine + H+ → CO2 + Putrescine  (cytosol)
   Genes: nsh:GXM_10276 or plul:FOB45_20860

9. putrescine:pyruvate aminotransferase, EC 2.6.1.-, 2.6.1.113, 2.6.1.29
   Pyruvate + Putrescine ⇌ L-Alanine + 4-Aminobutanal  (cytosol)
   Genes: psa:PST_0066

10. 1-pyrroline dehydrogenase, EC 1.2.1.-, 1.2.1.19, 1.2.1.3
   4-Aminobutanal + H2O + NAD ⇌ NADH + 2 H+ + GABA  (cytosol)
   Genes: pstt:CH92_21230 or ctt:CtCNB1_3907

11. 4-(Glutamylamino)butanoate amidohydrolase, EC 3.5.1.94
   gamma-Glutamyl-GABA + H2O ⇌ L-Glutamate + GABA  (cytosol)
   Genes: zdf:AN401_15155

12. Amino-Acid N-Acetyltransferase, EC 2.3.1.1
   Acetyl-CoA + L-Glutamate → N-Acetyl-L-glutamate + CoA + H+  (cytosol)
   Genes: rbn:RBXJA2T_00809 or rch:RUM_16170 or psh:Psest_4000 or aex:Astex_3822 or pdk:PADK2_22940 or ack:C380_10585 or hco:LOKO_00535 or dsy:DSY1415 or acp:A2cp1_1084

13. ACETYLGLUTKIN-RXN, EC 2.7.2.8
   ATP + N-Acetyl-L-glutamate ⇌ ADP + n-acetylglutamyl-phosphate  (cytosol)
   Genes: pstt:CH92_02050

14. N-Acetyl-G-Glutamyl-Phosphate Reductase, Irreversible, Mitochondrial, EC 1.2.1.38
   n-acetylglutamyl-phosphate + NADPH + H+ ⇌ 2-Acetamido-5-oxopentanoate + NADP + Phosphate  (cytosol)
   Genes: psz:PSTAB_0650

15. 2-N-acetyl-L-ornithine:L-glutamate N-acetyltransferase, EC 2.3.1.35
   L-Glutamate + N-Acetylornithine ⇌ Ornithine + N-Acetyl-L-glutamate  (cytosol)
   Genes: pdk:PADK2_22940

16. Carbamoyl-phosphate:L-ornithine carbamoyltransferase, EC 2.1.3.3
   Ornithine + Carbamoylphosphate → Phosphate + H+ + Citrulline  (cytosol)
   Genes: psed:DM292_03610 or psa:PST_3979

17. ATP-L-glutamate 5-phosphotransferase, EC 2.7.2.11
   ATP + L-Glutamate ⇌ ADP + L-Glutamyl 5-phosphate  (cytosol)
   Genes: pstu:UIB01_04270

18. Glutamate-5-Semialdehyde Dehydrogenase, Glyoxysome, EC 1.2.1.41
   L-Glutamyl 5-phosphate + NADPH + H+ → L-Glutamate5-semialdehyde + NADP + Phosphate  (cytosol)
   Genes: pstt:CH92_18805

19. L-Glutamate 5-semialdehyde:NAD+ oxidoreductase, EC 1.2.1.88, 1.5.1.12
   H2O + NAD + L-Glutamate5-semialdehyde ⇌ NADH + L-Glutamate + 2 H+  (cytosol)
   Genes: psa:PST_1242

20. L-erythro-4-Hydroxyglutamate:2-oxoglutarate aminotransferase, EC 2.6.1.1, 2.6.1.23
   (2S,4R)-2-amino-4-hydroxypentanedioate + 2-Oxoglutarate ⇌ (2R)-2-hydroxy-4-oxopentanedioate + L-Glutamate  (cytosol)
   Genes: deo:CAY53_07740 or psj:PSJM300_16240

21. N-Succinyl-L-Glutamate Amidohydrolase, EC 3.5.1.96
   N-Succinyl-L-glutamate + H2O ⇌ L-Glutamate + Succinate  (cytosol)
   Genes: psc:A458_09090

22. N2-Succinyl-L-Ornithine:2-Oxoglutarate 5-Aminotransferase, EC 2.6.1.13, 2.6.1.81
   N2-Succinyl-L-ornithine + 2-Oxoglutarate ⇌ N-Succinyl-L-glutamate 5-semialdehyde + L-Glutamate  (cytosol)
   Genes: psz:PSTAB_1559

23. 4-Aminobutyraldehyde:NAD+ oxidoreductase, EC 1.2.1.3
   H2O + NADP + 4-Aminobutanal ⇌ NADPH + 2 H+ + GABA  (cytosol)
   Genes: ctt:CtCNB1_3907

24. 4-Guanidinobutanamide amidohydrolase, EC 3.5.1.4
   4-Guanidinobutanamide + H2O → 4-Guanidinobutanoate + NH3  (cytosol)
   Genes: haa:A5892_02580 or lagg:B0E33_10030 or vei:Veis_0353

25. 4-Guanidinobutanoate amidinohydrolase, EC 3.5.3.7
   H2O + 4-Guanidinobutanoate → GABA + Urea  (cytosol)
   Genes: pae:PA1421

26. Urea:carbon-dioxide ligase (ADP-forming), EC 6.3.4.6
   H2CO3 + ATP + Urea ⇌ ADP + Phosphate + H+ + Allophanate  (cytosol)
   Genes: haa:A5892_09555

27. Urea-1-carboxylate amidohydrolase, EC 3.5.1.54
   Allophanate + H2O + 3 H+ → 2 CO2 + 2 NH3  (cytosol)
   Genes: rsp:RSP_3449 or ndp:E2C04_14660

28. 4-Guanidinobutanal:NAD+ 1-oxidoreductase, EC 1.2.1.54
   4-Guanidinobutanal + H2O + NAD ⇌ NADH + 2 H+ + 4-Guanidinobutanoate  (cytosol)
   Genes: pstt:CH92_21230

29. HPROa, EC 1.5.1.2
   trans-4-Hydroxy-L-proline + NAD ⇌ 3-Hydroxy-L-1-pyrroline-5-carboxylate + NADH + 2 H+  (cytosol)
   Genes: pbm:CL52_19060 or fpla:A4U99_07255 or aka:TKWG_11425

30. L-hydroxyproline dehydrogenase (NADP), EC 1.5.1.2
   NADP + trans-4-Hydroxy-L-proline ⇌ NADPH + 2 H+ + 3-Hydroxy-L-1-pyrroline-5-carboxylate  (cytosol)
   Genes: pbm:CL52_19060 or fpla:A4U99_07255 or aka:TKWG_11425

31. L-erythro-4-Hydroxyglutamate:NAD+ oxidoreductase, EC 1.5.1.12, 1.5.99.8
   4-Hydroxy-L-glutamate + NADH + 2 H+ ⇌ L-4-Hydroxyglutamatesemialdehyde + H2O + NAD  (cytosol)
   Genes: psa:PST_1242

32. Creatinine iminohydrolase, EC 3.5.4.1, 3.5.4.21
   Creatinine + H2O + H+ ⇌ N-Methylhydantoin + NH3  (cytosol)
   Genes: nma:NMA1129 or pstt:CH92_21370

33. rxn05124, EC 1.4.3.-, 1.4.3.M3
   gamma-L-Glutamylputrescine + H2O + O2 → gamma-glutamyl-gamma-butyraldehyde + NH3 + H2O2  (cytosol)
   Genes: btt:HD73_0482 or psc:A458_18990 or psj:PSJM300_08565

34. ARGDC, EC 4.1.1.19
   L-Arginine + H+ ⇌ Agmatine + CO2  (cytosol)
   Genes: psed:DM292_08130 or pstt:CH92_04000

35. AGMATINE-DEIMINASE-RXN, EC 3.5.3.12
   H2O + Agmatine → NH3 + N-Carbamoylputrescine  (cytosol)
   Genes: psh:Psest_4291

36. N-Carbamoylputrescine amidohydrolase, EC 3.5.1.53
   N-Carbamoylputrescine + H2O + 2 H+ → Putrescine + CO2 + NH3  (cytosol)
   Genes: psa:PST_0061

37. N4-Acetylaminobutanal:NAD+ oxidoreductase, EC 1.2.1.3
   N4-Acetylaminobutanal + H2O + NAD ⇌ 4-Acetamidobutanoate + NADH + 2 H+  (cytosol)
   Genes: ctt:CtCNB1_3907

Subsystem: Arginine and proline metabolism